Organism: Lupinus angustifolius

Inferred computationally, by protein orthology, from the curated rice pathway; names of forms and residue numbers follow that pathway's proteins.

Steps (the source gives no order; links and order are inferred where one step's product is used by another):

Step 1. Formation of EDS1/PAD4 complex
Equation: Homologues of PAD4/EDS1 (OS11G0195500) + Homologues of PAD4/EDS1 (Os09g0392100) => EDS1/PAD4 complex
Compartment: cytosol
Activated by: ST
Where:
  Homologues of PAD4/EDS1 (OS11G0195500) = any of LOC109326062, LOC109362676
  Homologues of PAD4/EDS1 (Os09g0392100) = any of LOC109328209, LOC109338818
  EDS1/PAD4 complex = complex of Homologues of PAD4/EDS1 (OS11G0195500), Homologues of PAD4/EDS1 (Os09g0392100)
  ST = salicylate
Followed by: step 2

Step 2. Nuclear uptake of EDs1/PAD4 complex
Equation: EDS1/PAD4 complex [cytosol] => EDS1/PAD4 complex [nucleoplasm]
Followed by: step 3

Step 3. Transcription of ICS1(Os09g0361500)
Outputs: LOC109362985
Compartment: nucleoplasm
Activated by: activated CaM/CBP60g/SARD1 complex | EDS1/PAD4 complex | CPK5/Ca2+/WRKY complex
Inhibitors (-): activated CaM/CBP60a complex
Where:
  activated CaM/CBP60g/SARD1 complex = complex of Homologues of Os02g0177800, Homologues of OS01G0134700, CaM/Ca2+
  Homologues of Os02g0177800 = any of LOC109346969, LOC109329978, LOC109355407, LOC109362264
  Homologues of OS01G0134700 = any of LOC109358155, LOC109349752
  CaM/Ca2+ = complex of Ca2+, Ghost homologue of CaM
  activated CaM/CBP60a complex = complex of Homologues of Os03g0436300, CaM/Ca2+
  Homologues of Os03g0436300 = any of LOC109357281, LOC109362722
  CPK5/Ca2+/WRKY complex = complex of CPK5/Ca2+ complex, Homologues of Os06g0649000
  CPK5/Ca2+ complex = complex of Homologues of OS02G0685900, Ca2+
  Homologues of OS02G0685900 = any of LOC109359955, LOC109342196
  Homologues of Os06g0649000 = any of LOC109357620, LOC109350795, LOC109335432, LOC109336971

Step 4. Transcription of WRKY 13
Outputs: LOC109343332
Compartment: nucleoplasm
Followed by: step 5

Step 5. Transcription of WRKY42
Outputs: LOC109344174
Compartment: nucleoplasm
Inhibitors (-): LOC109343332

Step 6. Cu2+ Salicylic acid activate NPR3/NPR4
Equation: Homologues of OsNH3/OsNH2/NPR3/NPR4 Like (OS01G0767900) + Cu2+ + ST => activated NPR3/NPR4
Compartment: cytosol
Where:
  Homologues of OsNH3/OsNH2/NPR3/NPR4 Like (OS01G0767900) = any of LOC109341830, LOC109329808
  activated NPR3/NPR4 = complex of Cu2+, ST, Homologues of OsNH3/OsNH2/NPR3/NPR4 Like (OS01G0767900)

Step 7. SA binds and activates OsMPK6
Equation: ST + LOC109337385 => activated MPK6
Compartment: cytosol
Where:
  activated MPK6 = complex of ST, LOC109337385

Step 8. Homologous recombiantion DNA repair (RAD51)
Equation: Homologues of RAD51 (Os12g0497300) + DNA breakage => Homologous recombination/ DNA repair
Compartment: nucleoplasm
Activated by: salicylate
Where:
  Homologues of RAD51 (Os12g0497300) = any of LOC109341935, LOC109361651

Participating genes (26): LOC109326062, LOC109328209, LOC109329808, LOC109329978, LOC109335432, LOC109336971, LOC109337385, LOC109338818, LOC109341830, LOC109341935, LOC109342196, LOC109343332, LOC109344174, LOC109346969, LOC109349752, LOC109350795, LOC109355407, LOC109357281, LOC109357620, LOC109358155, LOC109359955, LOC109361651, LOC109362264, LOC109362676, LOC109362722, LOC109362985

Name of the pathway: Salicylic acid signaling
Plant Reactome R-LAN-6788019

Part of: Hormone signaling, transport, and metabolism